Clusters of the STRING functional association network
Organism: Nicotiana tabacum

Ion channel, and Leak channel activity: LOC107762837, LOC107771654, LOC107772153, LOC107772509, LOC107773102, LOC107776764, LOC107776997, LOC107781737, LOC107783633, LOC107793771, LOC107795131, LOC107802528, LOC107812586, LOC107812890, LOC107814619, LOC107819896, LOC107827057, LOC107830283
Potassium channel KAT/AKT: LOC107771654, LOC107773102, LOC107783633, LOC107793771, LOC107795131, LOC107802528, LOC107812586, LOC107812890, LOC107814619, LOC107830283
Ion channel: LOC107771654, LOC107773102, LOC107783633, LOC107793771, LOC107814619
Leak channel activity, and Plastocyanin-like domain: LOC107762837, LOC107772153, LOC107772509, LOC107776764, LOC107781737
Abacavir ADME: LOC107784160, LOC107798634, LOC107800665, LOC107811378, LOC107823691, LOC107827682
mRNA methylation, and YTH domain: LOC107760369, LOC107760914, LOC107760789, LOC107762210, LOC107763131, LOC107763234, LOC107763862, LOC107764685, LOC107764634, LOC107764684, LOC107764733, LOC107766171, LOC107770962, LOC107774054, LOC107774227, LOC107775008, LOC107776196, LOC107777777, LOC107777897, LOC107785301, LOC107785444, LOC107788400, LOC107790746, LOC107790961, LOC107791902, LOC107792489, LOC107795223, LOC107798456, LOC107799087, LOC107801265, LOC107801811, LOC107803111, LOC107803234, LOC107805152, LOC107807102, LOC107807497, LOC107807605, LOC107807777, LOC107808296, LOC107809048, LOC107810482, LOC107810483, LOC107811127, LOC107813705, LOC107814255, LOC107816625, LOC107817391, LOC107817667, LOC107819356, LOC107820201, LOC107822646, LOC107822945, LOC107827851, LOC107828849, LOC107829690, LOC107829957, LOC107832302
mRNA methylation, and YT521-B-like domain: LOC107760369, LOC107760789, LOC107762210, LOC107763234, LOC107764685, LOC107764634, LOC107766171, LOC107770962, LOC107774054, LOC107774227, LOC107775008, LOC107776196, LOC107777897, LOC107785301, LOC107785444, LOC107788400, LOC107790746, LOC107795223, LOC107798456, LOC107799087, LOC107801265, LOC107801811, LOC107803111, LOC107803234, LOC107805152, LOC107807102, LOC107807777, LOC107808296, LOC107809048, LOC107810482, LOC107810483, LOC107813705, LOC107817391, LOC107817667, LOC107819356, LOC107820201, LOC107822646, LOC107822945, LOC107827851, LOC107828849, LOC107829690, LOC107829957, LOC107832302
mRNA methylation, and YT521-B-like domain: LOC107760369, LOC107760789, LOC107762210, LOC107763234, LOC107764634, LOC107766171, LOC107770962, LOC107774054, LOC107774227, LOC107776196, LOC107777897, LOC107785301, LOC107785444, LOC107788400, LOC107790746, LOC107795223, LOC107798456, LOC107799087, LOC107801265, LOC107801811, LOC107803111, LOC107803234, LOC107805152, LOC107807102, LOC107807777, LOC107808296, LOC107809048, LOC107810482, LOC107810483, LOC107813705, LOC107822646, LOC107822945, LOC107827851, LOC107828849, LOC107829690, LOC107829957, LOC107832302
4Fe-4S single cluster domain, and DnaJ domain: LOC107766596, LOC107784060, LOC107793839, LOC107794740, LOC107806087, LOC107821981, LOC107827076
mRNA methylation, and METTL16/RlmF family: LOC107760369, LOC107760789, LOC107764634, LOC107766171, LOC107770962, LOC107774227, LOC107776196, LOC107777897, LOC107785301, LOC107785444, LOC107788400, LOC107790746, LOC107795223, LOC107798456, LOC107801265, LOC107803111, LOC107803234, LOC107805152, LOC107807102, LOC107807777, LOC107809048, LOC107810482, LOC107810483, LOC107822945, LOC107827851, LOC107828849, LOC107829690, LOC107829957, LOC107832302
mRNA methylation: LOC107760369, LOC107760789, LOC107764634, LOC107766171, LOC107770962, LOC107776196, LOC107785301, LOC107785444, LOC107788400, LOC107790746, LOC107795223, LOC107798456, LOC107801265, LOC107803234, LOC107805152, LOC107807102, LOC107807777, LOC107809048, LOC107810482, LOC107810483, LOC107828849, LOC107829690, LOC107829957, LOC107832302
mRNA methylation: LOC107760369, LOC107760789, LOC107764634, LOC107766171, LOC107770962, LOC107776196, LOC107788400, LOC107790746, LOC107795223, LOC107798456, LOC107801265, LOC107803234, LOC107805152, LOC107807102, LOC107809048, LOC107810483, LOC107828849, LOC107829690, LOC107829957
mRNA editing complex: LOC107760369, LOC107760789, LOC107764634, LOC107766171, LOC107770962, LOC107788400, LOC107790746, LOC107798456, LOC107807102, LOC107809048, LOC107828849, LOC107829690
mRNA editing complex: LOC107760369, LOC107764634, LOC107788400, LOC107798456, LOC107807102, LOC107828849
N6-adenosine-methyltransferase non-catalytic subunit METTL14-like, and Pre-mRNA-splicing regulator WTAP: LOC107760789, LOC107766171, LOC107770962, LOC107790746, LOC107809048
Histone demethylase JHDM2-like, and YTH domain: LOC107760914, LOC107763131, LOC107763862, LOC107764684, LOC107777777, LOC107790961, LOC107791902, LOC107792489, LOC107807605, LOC107811127, LOC107814255, LOC107816625
Histone demethylase JHDM2-like, and YTH domain: LOC107763131, LOC107764684, LOC107777777, LOC107807605, LOC107811127
Alpha-ketoglutarate-dependent dioxygenase AlkB-like: LOC107766002, LOC107766891, LOC107778504, LOC107782788, LOC107802481, LOC107830493
Mixed, incl. Afadin/alpha-actinin-binding, and Protein localization to spindle pole body: LOC107766645, LOC107770976, LOC107776138, LOC107778889, LOC107786381, LOC107791948, LOC107793965, LOC107794513, LOC107798379, LOC107799609, LOC107800242, LOC107800472, LOC107803198, LOC107807896, LOC107811735, LOC107812931, LOC107828265, LOC107832598
Mixed, incl. Pentatricopeptide repeat-containing protein At1g26460-like, and Protein adenylyltransferase SelO: LOC107770976, LOC107778889, LOC107794513, LOC107799609, LOC107800242, LOC107803198
Afadin/alpha-actinin-binding, and Protein localization to spindle pole body: LOC107766645, LOC107793965, LOC107800472, LOC107807896, LOC107828265
Mixed, incl. TRAMP complex, and GRF zinc finger: LOC107760326, LOC107761039, LOC107761226, LOC107762184, LOC107763884, LOC107765207, LOC107768815, LOC107770550, LOC107771450, LOC107771642, LOC107772827, LOC107775059, LOC107780704, LOC107785163, LOC107786331, LOC107787050, LOC107789722, LOC107789725, LOC107791440, LOC107793513, LOC107796237, LOC107798277, LOC107799124, LOC107799056, LOC107799594, LOC107800353, LOC107807228, LOC107809023, LOC107809231, LOC107809704, LOC107811559, LOC107811576, LOC107816227, LOC107817449, LOC107817369, LOC107820077, LOC107822004, LOC107823238, LOC107828537, LOC107828795, LOC107830201, LOC107832237, LOC107832673
TRAMP complex, and GRF zinc finger: LOC107760326, LOC107763884, LOC107765207, LOC107770550, LOC107771450, LOC107771642, LOC107775059, LOC107780704, LOC107787050, LOC107789722, LOC107789725, LOC107796237, LOC107798277, LOC107799124, LOC107799056, LOC107800353, LOC107809231, LOC107811559, LOC107816227, LOC107817369, LOC107820077, LOC107823238, LOC107830201, LOC107832673
TRAMP complex, and GRF zinc finger: LOC107760326, LOC107763884, LOC107771450, LOC107771642, LOC107780704, LOC107789722, LOC107789725, LOC107796237, LOC107798277, LOC107799124, LOC107799056, LOC107809231, LOC107811559, LOC107816227, LOC107817369, LOC107820077, LOC107823238, LOC107830201, LOC107832673
Mixed, incl. Nucleotidyltransferase Trf4-like, and M-phase phosphoprotein 6: LOC107761226, LOC107762184, LOC107785163, LOC107786331, LOC107791440, LOC107793513, LOC107809023, LOC107817449, LOC107822004, LOC107828537, LOC107828795, LOC107832237
Nucleotidyltransferase Trf4-like, and M-phase phosphoprotein 6: LOC107761226, LOC107762184, LOC107791440, LOC107793513, LOC107817449, LOC107822004, LOC107832237
Mostly uncharacterized, incl. Ataxin-2 C-terminal region, and Multi antimicrobial extrusion protein DinF-like: LOC107761990, LOC107763215, LOC107767692, LOC107769403, LOC107769243, LOC107770206, LOC107771007, LOC107771599, LOC107774193, LOC107775266, LOC107776692, LOC107776629, LOC107779545, LOC107780510, LOC107782224, LOC107782445, LOC107782696, LOC107784588, LOC107788309, LOC107794025, LOC107794441, LOC107797970, LOC107798423, LOC107798799, LOC107800847, LOC107801528, LOC107801796, LOC107802525, LOC107802787, LOC107806241, LOC107808679, LOC107809013, LOC107809552, LOC107809556, LOC107815965, LOC107817603, LOC107819598, LOC107820601, LOC107826272, LOC107827035, LOC107829328, LOC107829515, LOC107831664, LOC107831761
Mixed, incl. Ataxin-2 C-terminal region, and Multi antimicrobial extrusion protein DinF-like: LOC107761990, LOC107769243, LOC107771007, LOC107774193, LOC107775266, LOC107776629, LOC107780510, LOC107782224, LOC107782445, LOC107782696, LOC107788309, LOC107797970, LOC107798423, LOC107798799, LOC107800847, LOC107801528, LOC107806241, LOC107808679, LOC107809013, LOC107809552, LOC107809556, LOC107815965, LOC107819598, LOC107820601, LOC107826272, LOC107827035, LOC107831664, LOC107831761
Mixed, incl. Ataxin-2 C-terminal region, and Multi antimicrobial extrusion protein DinF-like: LOC107769243, LOC107771007, LOC107775266, LOC107780510, LOC107782224, LOC107782696, LOC107800847, LOC107801528, LOC107806241, LOC107808679, LOC107809556, LOC107815965, LOC107819598, LOC107826272, LOC107827035, LOC107831664
Mixed, incl. Ataxin-2 C-terminal region, and Glycosyl hydrolases family 35: LOC107769243, LOC107775266, LOC107782224, LOC107782696, LOC107801528, LOC107806241, LOC107808679, LOC107815965, LOC107826272, LOC107827035, LOC107831664
Ataxin-2 C-terminal region, and Glycosyl hydrolases family 35: LOC107769243, LOC107775266, LOC107782224, LOC107801528, LOC107831664
Multi antimicrobial extrusion protein DinF-like, and UspA: LOC107771007, LOC107780510, LOC107800847, LOC107809556, LOC107819598
Mixed, incl. EF-hand domain pair, and Protodermal factor 1: LOC107761990, LOC107776629, LOC107782445, LOC107788309, LOC107797970, LOC107798423, LOC107798799, LOC107809013, LOC107820601, LOC107831761
Mixed, incl. EF-hand domain pair, and Phagocytic vesicle: LOC107797970, LOC107798423, LOC107809013, LOC107820601, LOC107831761
Mixed, incl. Acetylesterase activity, and SGNH hydrolase-type esterase domain: LOC107763215, LOC107767692, LOC107771599, LOC107776692, LOC107779545, LOC107794025, LOC107794441, LOC107801796, LOC107802525, LOC107802787, LOC107817603, LOC107829328
Mixed, incl. Acetylesterase activity, and SGNH hydrolase-type esterase domain: LOC107763215, LOC107767692, LOC107771599, LOC107776692, LOC107801796, LOC107802525, LOC107802787
Mixed, incl. Cytochrome b561 and DOMON domain-containing protein, and Self proteolysis: LOC107762865, LOC107767414, LOC107768243, LOC107771464, LOC107775854, LOC107775853, LOC107778208, LOC107778493, LOC107782547, LOC107782546, LOC107782993, LOC107783256, LOC107787066, LOC107788164, LOC107792316, LOC107792574, LOC107796389, LOC107797753, LOC107798168, LOC107801843, LOC107802234, LOC107802745, LOC107807368, LOC107809145, LOC107811416, LOC107814225, LOC107817898, LOC107819609, LOC107820394, LOC107820633, LOC107822086, LOC107823253, LOC107825319, LOC107826691, LOC107830445, LOC107830959, LOC107831189, LOC107832696
Mixed, incl. Cytochrome b561 and DOMON domain-containing protein, and Alpha-Amylase Inhibitors (AAI), Lipid Transfer (LT) and Seed Storage (SS) Protein: LOC107762865, LOC107768243, LOC107771464, LOC107778493, LOC107783256, LOC107787066, LOC107788164, LOC107792316, LOC107792574, LOC107796389, LOC107798168, LOC107801843, LOC107807368, LOC107811416, LOC107814225, LOC107817898, LOC107819609, LOC107820394, LOC107822086, LOC107823253, LOC107825319, LOC107830445, LOC107830959, LOC107832696
Mixed, incl. Cytochrome b561 and DOMON domain-containing protein, and Fatty acid omega-hydroxylase activity: LOC107762865, LOC107768243, LOC107771464, LOC107778493, LOC107783256, LOC107787066, LOC107788164, LOC107792316, LOC107792574, LOC107796389, LOC107798168, LOC107801843, LOC107817898, LOC107819609, LOC107820394, LOC107822086, LOC107825319, LOC107830445
Mixed, incl. Fatty acid omega-hydroxylase activity, and GDSL lipase/esterase-like, plant: LOC107762865, LOC107768243, LOC107778493, LOC107783256, LOC107787066, LOC107788164, LOC107792316, LOC107792574, LOC107798168, LOC107817898, LOC107820394, LOC107825319, LOC107830445
